Organism: Spathaspora passalidarum NRRL Y-27907. Proteins placed by automatic annotation (unreviewed entries).

Sub-pathway: thiamine diphosphate from thiamine
Step 1 of 1: thiamine diphosphokinase (EC 2.7.6.2). Genes: SPAPADRAFT_61302 (G3APQ0)
  thiamine + ATP = thiamine diphosphate + AMP + H(+) [RHEA:11576]

Sub-pathway: thiamine phosphate from 4-amino-2-methyl-5-diphosphomethylpyrimidine and 4-methyl-5-(2-phosphoethyl)-thiazole
Step 1 of 1: thiamine phosphate synthase (EC 2.5.1.3); hydroxyethylthiazole kinase (EC 2.7.1.50). Genes: SPAPADRAFT_140906 (G3AQG7)
  2-[(2R,5Z)-2-carboxy-4-methylthiazol-5(2H)-ylidene]ethyl phosphate + 4-amino-2-methyl-5-(diphosphooxymethyl)pyrimidine + 2 H(+) = thiamine phosphate + CO2 + diphosphate [RHEA:47844]
  2-(2-carboxy-4-methylthiazol-5-yl)ethyl phosphate + 4-amino-2-methyl-5-(diphosphooxymethyl)pyrimidine + 2 H(+) = thiamine phosphate + CO2 + diphosphate [RHEA:47848]
  4-methyl-5-(2-phosphooxyethyl)-thiazole + 4-amino-2-methyl-5-(diphosphooxymethyl)pyrimidine + H(+) = thiamine phosphate + diphosphate [RHEA:22328]
  5-(2-hydroxyethyl)-4-methylthiazole + ATP = 4-methyl-5-(2-phosphooxyethyl)-thiazole + ADP + H(+) [RHEA:24212]

Pathway: thiamine diphosphate biosynthesis (cofactor biosynthesis) in Spathaspora passalidarum NRRL Y-27907.
